L-histidine degradation into L-glutamate in Mesorhizobium loti

Class: Amino-acid degradation. Proteins placed by automatic annotation (unreviewed entries).

Sub-pathway: N-formimidoyl-L-glutamate from L-histidine
Step 1 of 3: histidine ammonia-lyase (EC 4.3.1.3). Genes: hutH (AU467_29765, A0A101KPD5), hutH (C8D77_12432, A0A8E2W7N9)
  L-histidine = trans-urocanate + NH4(+) [RHEA:21232]
Step 2 of 3: urocanate hydratase (EC 4.2.1.49). Genes: hutU (AU467_29755, A0A101KPD9), hutU (C8D77_12434, A0A8E2W5J8)
  4-imidazolone-5-propanoate = trans-urocanate + H2O [RHEA:13101]
Step 3 of 3: imidazolonepropionase (EC 3.5.2.7). Genes: hutI (AU467_29770, A0A101KPE0), hutI (C8D77_12431, A0A8E2W7U6)
  4-imidazolone-5-propanoate + H2O = N-formimidoyl-L-glutamate [RHEA:23660]
